Protein export - Planktothrix pseudagardhii
KEGG pathway ppsu03060
Organism: Planktothrix pseudagardhii (Prokaryotes > Bacteria > Cyanobacteriota > Planktothrix)
The steps and any description are KEGG's general ones. This genome's genes are matched to them by orthology.
Class: Genetic Information Processing > Folding, sorting and degradation

[Genes]
* NO713_01815: Putative arsenical pump-driving ATPase [K01551; EC 7.3.2.7, 7.3.-.-]
* NO713_04186: Putative arsenical pump-driving ATPase [K01551; EC 7.3.2.7, 7.3.-.-]
* secA (NO713_01612): Protein translocase subunit SecA [K03070; EC 7.4.2.8]
* secD (NO713_03832): preprotein translocase subunit SecD [K03072]
* secF (NO713_03833): preprotein translocase subunit SecF [K03074]
* secY (NO713_03734): preprotein translocase subunit SecY [K03076]
* lepB (NO713_00753): Signal peptidase I [K03100; EC 3.4.21.89]
* lepB1 (NO713_05459): putative signal peptidase I-1 [K03100; EC 3.4.21.89]
* lspA (NO713_04555): Lipoprotein signal peptidase [K03101; EC 3.4.23.36]
* ffh (NO713_02665): Signal recognition particle protein [K03106; EC 3.6.5.4]
* ftsY (NO713_02825): fused signal recognition particle receptor [K03110]
* tatA (NO713_02302): sec-independent protein translocase protein TatA [K03116]
* tatA (NO713_05214): sec-independent protein translocase protein TatA [K03116]
* tatC (NO713_05371): sec-independent protein translocase protein TatC [K03118]
* yidC (NO713_03252): YidC/Oxa1 family membrane protein insertase [K03217]
